Protein biosynthesis > organelle machinery > plastidial ribosome > large ribosomal subunit proteome
Zoysia japonica ssp. nagirizaki, MapMan bin assignment (PLAZA 5.0)

Identifier: 17.7.2.1
Parent bin: Protein biosynthesis > organelle machinery > plastidial ribosome
Child terms with annotated genes: Protein biosynthesis > organelle machinery > plastidial ribosome > large ribosomal subunit proteome > component psRPL12 (3); Protein biosynthesis > organelle machinery > plastidial ribosome > large ribosomal subunit proteome > component psRPL13 (2); Protein biosynthesis > organelle machinery > plastidial ribosome > large ribosomal subunit proteome > component psRPL15 (1); Protein biosynthesis > organelle machinery > plastidial ribosome > large ribosomal subunit proteome > component psRPL18 (1); Protein biosynthesis > organelle machinery > plastidial ribosome > large ribosomal subunit proteome > component psRPL21 (1); Protein biosynthesis > organelle machinery > plastidial ribosome > large ribosomal subunit proteome > component psRPL24 (2); Protein biosynthesis > organelle machinery > plastidial ribosome > large ribosomal subunit proteome > component psRPL27 (2); Protein biosynthesis > organelle machinery > plastidial ribosome > large ribosomal subunit proteome > component psRPL28 (1); Protein biosynthesis > organelle machinery > plastidial ribosome > large ribosomal subunit proteome > component psRPL29 (2); Protein biosynthesis > organelle machinery > plastidial ribosome > large ribosomal subunit proteome > component psRPL31 (2); Protein biosynthesis > organelle machinery > plastidial ribosome > large ribosomal subunit proteome > component psRPL34 (1); Protein biosynthesis > organelle machinery > plastidial ribosome > large ribosomal subunit proteome > component psRPL3 (2); Protein biosynthesis > organelle machinery > plastidial ribosome > large ribosomal subunit proteome > component psRPL35 (2); Protein biosynthesis > organelle machinery > plastidial ribosome > large ribosomal subunit proteome > component psPSRP5 (3); Protein biosynthesis > organelle machinery > plastidial ribosome > large ribosomal subunit proteome > component psRPL4 (2); Protein biosynthesis > organelle machinery > plastidial ribosome > large ribosomal subunit proteome > component psRPL5 (2); Protein biosynthesis > organelle machinery > plastidial ribosome > large ribosomal subunit proteome > component psRPL6 (2); Protein biosynthesis > organelle machinery > plastidial ribosome > large ribosomal subunit proteome > component psRPL9 (1); Protein biosynthesis > organelle machinery > plastidial ribosome > large ribosomal subunit proteome > component psRPL10 or mtRPL10 (4); Protein biosynthesis > organelle machinery > plastidial ribosome > large ribosomal subunit proteome > component psRPL11 (2)

Protein biosynthesis > organelle machinery > plastidial ribosome > large ribosomal subunit proteome > component psRPL12 (3):
Zjn_sc00027.1.g01400.1.am.mk, Zjn_sc00147.1.g00900.1.sm.mk, Zjn_sc00029.1.g01070.1.am.mk

Protein biosynthesis > organelle machinery > plastidial ribosome > large ribosomal subunit proteome > component psRPL13 (2):
- Zjn_sc00029.1.g05940.1.am.mkhc
- Zjn_sc00011.1.g03340.1.sm.mkhc

Protein biosynthesis > organelle machinery > plastidial ribosome > large ribosomal subunit proteome > component psRPL15 (1):
- Zjn_sc00003.1.g07920.1.am.mkhc

Protein biosynthesis > organelle machinery > plastidial ribosome > large ribosomal subunit proteome > component psRPL18 (1):
Zjn_sc00013.1.g09140.1.sm.mkhc

Protein biosynthesis > organelle machinery > plastidial ribosome > large ribosomal subunit proteome > component psRPL21 (1):
- Zjn_sc00138.1.g00460.1.sm.mkhc

Protein biosynthesis > organelle machinery > plastidial ribosome > large ribosomal subunit proteome > component psRPL24 (2):
Zjn_sc00008.1.g02270.1.sm.mkhc, Zjn_sc00068.1.g01310.1.sm.mkhc

Protein biosynthesis > organelle machinery > plastidial ribosome > large ribosomal subunit proteome > component psRPL27 (2):
Zjn_sc00009.1.g02260.1.sm.mkhc, Zjn_sc00034.1.g02660.1.sm.mkhc

Protein biosynthesis > organelle machinery > plastidial ribosome > large ribosomal subunit proteome > component psRPL28 (1):
- Zjn_sc00016.1.g06750.1.am.mk

Protein biosynthesis > organelle machinery > plastidial ribosome > large ribosomal subunit proteome > component psRPL29 (2):
Zjn_sc00007.1.g04300.1.am.mkhc Zjn_sc00022.1.g00810.1.am.mkhc

Protein biosynthesis > organelle machinery > plastidial ribosome > large ribosomal subunit proteome > component psRPL31 (2):
Zjn_sc00036.1.g01380.1.am.mk, Zjn_sc00133.1.g00710.1.sm.mkhc

Protein biosynthesis > organelle machinery > plastidial ribosome > large ribosomal subunit proteome > component psRPL34 (1):
Zjn_sc00009.1.g09230.1.sm.mk

Protein biosynthesis > organelle machinery > plastidial ribosome > large ribosomal subunit proteome > component psRPL3 (2):
- Zjn_sc00045.1.g04400.1.am.mkhc
- Zjn_sc00037.1.g04830.1.am.mk

Protein biosynthesis > organelle machinery > plastidial ribosome > large ribosomal subunit proteome > component psRPL35 (2):
Zjn_sc00008.1.g04100.1.am.mk, Zjn_sc00069.1.g00400.1.sm.mkhc

Protein biosynthesis > organelle machinery > plastidial ribosome > large ribosomal subunit proteome > component psPSRP5 (3):
- Zjn_sc00005.1.g00630.1.am.mk
- Zjn_sc00026.1.g02240.1.sm.mkhc
- Zjn_sc00043.1.g03040.1.am.mk

Protein biosynthesis > organelle machinery > plastidial ribosome > large ribosomal subunit proteome > component psRPL4 (2):
Zjn_sc00002.1.g07030.1.sm.mk, Zjn_sc00003.1.g05600.1.sm.mk

Protein biosynthesis > organelle machinery > plastidial ribosome > large ribosomal subunit proteome > component psRPL5 (2):
Zjn_sc00003.1.g14180.1.sm.mkhc, Zjn_sc00002.1.g16220.1.am.mk

Protein biosynthesis > organelle machinery > plastidial ribosome > large ribosomal subunit proteome > component psRPL6 (2):
Zjn_sc00002.1.g01200.1.sm.mkhc, Zjn_sc00003.1.g00430.1.sm.mkhc

Protein biosynthesis > organelle machinery > plastidial ribosome > large ribosomal subunit proteome > component psRPL9 (1):
- Zjn_sc00007.1.g00490.1.sm.mkhc

Protein biosynthesis > organelle machinery > plastidial ribosome > large ribosomal subunit proteome > component psRPL10 or mtRPL10 (4):
Zjn_sc00002.1.g05640.1.sm.mk Zjn_sc00003.1.g04230.1.am.mk Zjn_sc00016.1.g05550.1.sm.mk Zjn_sc00179.1.g00150.1.am.mk

Protein biosynthesis > organelle machinery > plastidial ribosome > large ribosomal subunit proteome > component psRPL11 (2):
Zjn_sc00003.1.g14390.1.sm.mkhc, Zjn_sc00186.1.g00180.1.am.mk
